One subsystem of AGORA2 Clostridium botulinum A3 str Loch Maree, a genome-scale metabolic model of Clostridium botulinum A3 str Loch Maree, version 2.01: 18 reactions and 9 genes.

1. Hydrolysis of L-alanyl-L-aspartate, EC 3.4.11.23
   L-alanyl-L-aspartate + H2O <=> L-alanine + L-aspartate  (cytosol)
   Genes: (CLK_RS18230 or WP_012344319.1 or CLK_RS17545) or (CLK_RS10515 or CLK_RS01920) or (CLK_RS07330 or CLK_RS11420 or CLK_RS14355) or CLK_RS17425

2. Hydrolysis of L-alanyl-L-glutamine, EC 3.4.11.23
   L-alanyl-L-glutamine + H2O <=> L-alanine + L-glutamine  (cytosol)
   Genes: (WP_012344319.1 or CLK_RS18230 or CLK_RS17545) or (CLK_RS10515 or CLK_RS01920) or (CLK_RS14355 or CLK_RS07330 or CLK_RS11420) or CLK_RS17425

3. Hydrolysis of L-alanyl-L-glutamate, EC 3.4.11.23
   L-alanyl-L-glutamate + H2O <=> L-alanine + L-glutamate  (cytosol)
   Genes: (WP_012344319.1 or CLK_RS18230 or CLK_RS17545) or (CLK_RS10515 or CLK_RS01920) or (CLK_RS07330 or CLK_RS11420 or CLK_RS14355) or CLK_RS17425

4. Hydrolysis of L-alanylglycine, EC 3.4.11.23
   L-alanylglycine + H2O <=> L-alanine + Glycine  (cytosol)
   Genes: (CLK_RS17545 or CLK_RS18230 or WP_012344319.1) or (CLK_RS01920 or CLK_RS10515) or (CLK_RS11420 or CLK_RS07330 or CLK_RS14355) or CLK_RS17425

5. Hydrolysis of L-alanyl-L-histidine, EC 3.4.11.23
   L-alanyl-L-histidine + H2O <=> L-alanine + L-histidine  (cytosol)
   Genes: (CLK_RS18230 or WP_012344319.1 or CLK_RS17545) or (CLK_RS10515 or CLK_RS01920) or (CLK_RS14355 or CLK_RS07330 or CLK_RS11420) or CLK_RS17425

6. Hydrolysis of L-alanyl-L-leucine, EC 3.4.11.23
   L-alanyl-L-leucine + H2O <=> L-alanine + L-leucine  (cytosol)
   Genes: (WP_012344319.1 or CLK_RS18230 or CLK_RS17545) or (CLK_RS01920 or CLK_RS10515) or (CLK_RS11420 or CLK_RS07330 or CLK_RS14355) or CLK_RS17425

7. Hydrolysis of L-alanyl-L-threonine, EC 3.4.11.23
   L-alanyl-L-threonine + H2O <=> L-alanine + L-threonine  (cytosol)
   Genes: (WP_012344319.1 or CLK_RS18230 or CLK_RS17545) or (CLK_RS01920 or CLK_RS10515) or (CLK_RS11420 or CLK_RS07330 or CLK_RS14355) or CLK_RS17425

8. Hydrolysis of L-methionyl-L-alanine, EC 3.4.11.23
   H2O + L-methionyl-L-alanine <=> L-alanine + L-methionine  (cytosol)
   Genes: (CLK_RS18230 or WP_012344319.1 or CLK_RS17545) or (CLK_RS10515 or CLK_RS01920) or (CLK_RS14355 or CLK_RS11420 or CLK_RS07330) or CLK_RS17425

9. Hydrolysis of Glycyl-L-methionine, EC 3.4.11.23
   Glycyl-L-methionine + H2O <=> Glycine + L-methionine  (cytosol)
   Genes: (WP_012344319.1 or CLK_RS18230 or CLK_RS17545) or (CLK_RS01920 or CLK_RS10515) or (CLK_RS14355 or CLK_RS07330 or CLK_RS11420) or CLK_RS17425

10. Hydrolysis of Glycyl-L-asparagine, EC 3.4.11.23
   Glycyl-L-asparagine + H2O <=> L-asparagine + Glycine  (cytosol)
   Genes: (CLK_RS18230 or WP_012344319.1 or CLK_RS17545) or (CLK_RS01920 or CLK_RS10515) or (CLK_RS14355 or CLK_RS11420 or CLK_RS07330) or CLK_RS17425

11. Hydrolysis of Glycyl-L-aspartate, EC 3.4.11.23
   Glycyl-L-aspartate + H2O <=> L-aspartate + Glycine  (cytosol)
   Genes: (WP_012344319.1 or CLK_RS18230 or CLK_RS17545) or (CLK_RS10515 or CLK_RS01920) or (CLK_RS07330 or CLK_RS11420 or CLK_RS14355) or CLK_RS17425

12. Hydrolysis of Glycyl-L-glutamine, EC 3.4.11.23
   Glycyl-L-glutamine + H2O <=> L-glutamine + Glycine  (cytosol)
   Genes: (CLK_RS18230 or WP_012344319.1 or CLK_RS17545) or (CLK_RS01920 or CLK_RS10515) or (CLK_RS11420 or CLK_RS07330 or CLK_RS14355) or CLK_RS17425

13. Hydrolysis of Glycyl-L-glutamate, EC 3.4.11.23
   Glycyl-L-glutamate + H2O <=> L-glutamate + Glycine  (cytosol)
   Genes: (WP_012344319.1 or CLK_RS18230 or CLK_RS17545) or (CLK_RS10515 or CLK_RS01920) or (CLK_RS14355 or CLK_RS11420 or CLK_RS07330) or CLK_RS17425

14. Hydrolysis of Glycylleucine, EC 3.4.11.2
   Glycylleucine + H2O <=> Glycine + L-leucine  (cytosol)
   Genes: (CLK_RS17545 or CLK_RS18230 or WP_012344319.1) or (CLK_RS10515 or CLK_RS01920) or (CLK_RS11420 or CLK_RS07330 or CLK_RS14355) or CLK_RS17425

15. Hydrolysis of Glycylphenylalanine, EC 3.4.11.2
   Glycylphenylalanine + H2O <=> Glycine + L-phenylalanine  (cytosol)
   Genes: (CLK_RS18230 or WP_012344319.1 or CLK_RS17545) or (CLK_RS01920 or CLK_RS10515) or (CLK_RS14355 or CLK_RS11420 or CLK_RS07330) or CLK_RS17425

16. Hydrolysis of Prolylglycine, EC 3.4.13.18
   Glycylproline + H2O <=> Glycine + L-proline  (cytosol)
   Genes: (CLK_RS18230 or WP_012344319.1 or CLK_RS17545) or (CLK_RS10515 or CLK_RS01920) or (CLK_RS11420 or CLK_RS07330 or CLK_RS14355) or CLK_RS17425

17. Hydrolysis of Glycyl-L-tyrosine, EC 3.4.11.23
   Glycyl-L-tyrosine + H2O <=> Glycine + L-tyrosine  (cytosol)
   Genes: (WP_012344319.1 or CLK_RS18230 or CLK_RS17545) or (CLK_RS01920 or CLK_RS10515) or (CLK_RS14355 or CLK_RS07330 or CLK_RS11420) or CLK_RS17425

18. Gly-Cys aminopeptidase
   Gly-Cys + H2O => L-cysteine + Glycine  (cytosol)
   Genes: (CLK_RS17545 or CLK_RS18230 or WP_012344319.1) or (CLK_RS01920 or CLK_RS10515) or (CLK_RS14355 or CLK_RS11420 or CLK_RS07330) or CLK_RS17425

Genes: CLK_RS18230, WP_012344319.1, CLK_RS17545, CLK_RS10515, CLK_RS01920, CLK_RS07330, CLK_RS11420, CLK_RS14355, CLK_RS17425

Subsystem: Peptide metabolism